Cellular respiration > tricarboxylic acid cycle > succinate dehydrogenase complex > components
Capsicum annuum, MapMan bin assignment (PLAZA 5.0)

Identifier: 2.3.6.1
Parent bin: Cellular respiration > tricarboxylic acid cycle > succinate dehydrogenase complex
Child terms with annotated genes: Cellular respiration > tricarboxylic acid cycle > succinate dehydrogenase complex > components > flavoprotein component SDH1 (1); Cellular respiration > tricarboxylic acid cycle > succinate dehydrogenase complex > components > iron-sulphur component SDH2 (3); Cellular respiration > tricarboxylic acid cycle > succinate dehydrogenase complex > components > membrane-anchor component SDH3 (4); Cellular respiration > tricarboxylic acid cycle > succinate dehydrogenase complex > components > component SDH5 (2); Cellular respiration > tricarboxylic acid cycle > succinate dehydrogenase complex > components > component SDH6 (1)

Cellular respiration > tricarboxylic acid cycle > succinate dehydrogenase complex > components > flavoprotein component SDH1 (1):
CAN.G358.99

Cellular respiration > tricarboxylic acid cycle > succinate dehydrogenase complex > components > iron-sulphur component SDH2 (3):
CAN.G473.47, CAN.G298.15, CAN.G507.12

Cellular respiration > tricarboxylic acid cycle > succinate dehydrogenase complex > components > membrane-anchor component SDH3 (4):
- CAN.G1045.3
- CAN.G14.28
- CAN.G547.14
- CAN.G7.25

Cellular respiration > tricarboxylic acid cycle > succinate dehydrogenase complex > components > component SDH5 (2):
CAN.G371.36, CAN.G1422.6

Cellular respiration > tricarboxylic acid cycle > succinate dehydrogenase complex > components > component SDH6 (1):
CAN.G1463.18
